# Lipid metabolism > sphingolipid metabolism > ceramide biosynthesis > sphingobase hydroxylase (SBH/SUR2)

Organism: Arabidopsis thaliana
Source: MapMan bin assignment (MapMan store resource 532)

Genes assigned to this bin (2):
- SBH1 (sphingoid base hydroxylase 1)
- SBH2 (sphingoid base hydroxylase 2)

Identifier: 5.4.1.3
Parent bin: Lipid metabolism > sphingolipid metabolism > ceramide biosynthesis
